One subsystem of KBase model GCF_000238995.1, a genome-scale metabolic model of Mycoplasma haemocanis str. Illinois: 3 reactions.
The model file names no subsystems; reactions are grouped by the subsystem or pathway that their identifiers have in BiGG, VMH, KEGG or MetaCyc, so a group may be only a fragment of its pathway.

1. Fatty acid oxidation (double bond on odd num. carbon), peroxisomal
   6 NADH + 7 Acetyl-CoA + 5 H2O2 + 7 H+ => 6 H2O + 6 NAD + 5 O2 + 6 CoA + Tetradecenoyl-CoA  (cytosol)

2. Fatty acid oxidation (double bond on odd num. carbon), peroxisomal
   8 NADH + 9 Acetyl-CoA + 7 H2O2 + 9 H+ => 8 H2O + 8 NAD + 7 O2 + 8 CoA + Octadecenoyl-CoA  (cytosol)

3. Acetyl-CoA:acetyl-CoA C-acetyltransferase, EC 2.3.1.9
   2 Acetyl-CoA => CoA + Acetoacetyl-CoA  (cytosol)

Subsystem: Fatty Acid Degradation